MapMan bin: RNA processing > RNA modification > tRNA methylation > TRM11-TRM112 tRNA guanosine-methyltransferase complex > component TRM11
Species: Coffea canephora
Database: MapMan bin assignment (PLAZA 5.0)
Identifier: 16.5.7.5.1
Parent bin: RNA processing > RNA modification > tRNA methylation > TRM11-TRM112 tRNA guanosine-methyltransferase complex

Genes assigned to this bin (1):
- Cc02_g18820
